Pyridoxine 5'-phosphate biosynthesis in Parapedobacter indicus

Class: Cofactor biosynthesis. Proteins placed by automatic annotation (unreviewed entries).

Sub-pathway: pyridoxine 5'-phosphate from D-erythrose 4-phosphate
Step 3 of 5: phosphoserine transaminase (EC 2.6.1.52). Genes: serC (SAMN05444682_10985, A0A1I3QSY6)
  4-(phosphooxy)-L-threonine + 2-oxoglutarate = (R)-3-hydroxy-2-oxo-4-phosphooxybutanoate + L-glutamate [RHEA:16573]
  O-phospho-L-serine + 2-oxoglutarate = 3-phosphooxypyruvate + L-glutamate [RHEA:14329]
Step 5 of 5: pyridoxine 5'-phosphate synthase (EC 2.6.99.2). Genes: pdxJ (SAMN05444682_10632, A0A1I3LHK8)
  3-amino-2-oxopropyl phosphate + 1-deoxy-D-xylulose 5-phosphate = pyridoxine 5'-phosphate + phosphate + 2 H2O + H(+) [RHEA:15265]
